ecModel (Yeast-Species-GEMs, ec_Zygosaccharomyces_rouxii_GEM): Reactions with no subsystem (part 10 of 17)
Organism: Zygosaccharomyces rouxii
3297 reactions and 568 genes.

reaction | equation | compartment | EC | gene rule | PMID
prot_C5DYH2_exchange | => prot_C5DYH2 | cytoplasm | - | BNA4 | -
prot_C5DYH5_exchange | => prot_C5DYH5 | cytoplasm | - | C5DYH5_ZYGRC | -
prot_C5DYH6_exchange | => prot_C5DYH6 | cytoplasm | - | C5DYH6_ZYGRC | -
prot_C5DYJ3_exchange | => prot_C5DYJ3 | cytoplasm | - | C5DYJ3_ZYGRC | -
prot_C5DYJ8_exchange | => prot_C5DYJ8 | cytoplasm | - | C5DYJ8_ZYGRC | -
prot_C5DYL4_exchange | => prot_C5DYL4 | cytoplasm | - | C5DYL4_ZYGRC | -
prot_C5DYN3_exchange | => prot_C5DYN3 | cytoplasm | - | C5DYN3_ZYGRC | -
prot_C5DYN8_exchange | => prot_C5DYN8 | cytoplasm | - | C5DYN8_ZYGRC | -
prot_C5DYP1_exchange | => prot_C5DYP1 | cytoplasm | - | C5DYP1_ZYGRC | -
prot_C5DYP9_exchange | => prot_C5DYP9 | cytoplasm | - | C5DYP9_ZYGRC | -
prot_C5DYR5_exchange | => prot_C5DYR5 | cytoplasm | - | C5DYR5_ZYGRC | -
r_4220No1: 4-nitrophenyl phosphate phosphohydrolase (No1) | H2O + 4-nitrophenyl phosphate + 2.572e-06 prot_C5DYR5 => H+ + phosphate + 4-nitrophenol | cytoplasm | - | C5DYR5_ZYGRC | -
r_4220_REVNo1: 4-nitrophenyl phosphate phosphohydrolase (reversible) (No1) | H+ + phosphate + 4-nitrophenol + 2.572e-06 prot_C5DYR5 => H2O + 4-nitrophenyl phosphate | cytoplasm | - | C5DYR5_ZYGRC | -
prot_C5DYR6_exchange | => prot_C5DYR6 | cytoplasm | - | C5DYR6_ZYGRC | -
prot_C5DYR7_exchange | => prot_C5DYR7 | cytoplasm | - | PURA_ZYGRC | -
prot_C5DYS0_exchange | => prot_C5DYS0 | cytoplasm | - | C5DYS0_ZYGRC | -
prot_C5DYT8_exchange | => prot_C5DYT8 | cytoplasm | - | C5DYT8_ZYGRC | -
prot_C5DYW1_exchange | => prot_C5DYW1 | cytoplasm | - | COQ6 | -
prot_C5DYZ7_exchange | => prot_C5DYZ7 | cytoplasm | - | C5DYZ7_ZYGRC | -
prot_C5DZ08_exchange | => prot_C5DZ08 | cytoplasm | - | C5DZ08_ZYGRC | -
prot_C5DZ28_exchange | => prot_C5DZ28 | cytoplasm | - | C5DZ28_ZYGRC | -
prot_C5DZ34_exchange | => prot_C5DZ34 | cytoplasm | - | ZYRO0F17864g | -
r_4235No1: ATP:D-glucose 6-phosphotransferase (No1) | ATP + D-glucose + 4.9781e-06 prot_C5DZ34 => ADP + D-glucose 6-phosphate | cytoplasm | - | ZYRO0F17864g | -
r_4453_REV: D-glucose 6-phosphate transport (reversible) | D-glucose 6-phosphate [cytoplasm] => D-glucose 6-phosphate [extracellular] | several | - | - | -
r_4453: D-glucose 6-phosphate transport | D-glucose 6-phosphate [extracellular] => D-glucose 6-phosphate [cytoplasm] | several | - | - | -
prot_C5DZ51_exchange | => prot_C5DZ51 | cytoplasm | - | C5DZ51_ZYGRC | -
prot_C5DZ53_exchange | => prot_C5DZ53 | cytoplasm | - | C5DZ53_ZYGRC | -
prot_C5DZ83_exchange | => prot_C5DZ83 | cytoplasm | - | C5DZ83_ZYGRC | -
prot_C5DZA1_exchange | => prot_C5DZA1 | cytoplasm | - | C5DZA1_ZYGRC | -
r_1574No1: 2-isopropylmalate transport (No1) | 2-isopropylmalate [cytoplasm] + 8.4175e-05 prot_C5DZA1 [cytoplasm] => 2-isopropylmalate [mitochondrion] | several | - | C5DZA1_ZYGRC | -
r_1574_REVNo1: 2-isopropylmalate transport (reversible) (No1) | 2-isopropylmalate [mitochondrion] + 8.4175e-05 prot_C5DZA1 [cytoplasm] => 2-isopropylmalate [cytoplasm] | several | - | C5DZA1_ZYGRC | -
r_1573: 2-isopropylmalate transport | 2-isopropylmalate [cytoplasm] => 2-isopropylmalate [extracellular] | several | - | - | -
r_1573_REV: 2-isopropylmalate transport (reversible) | 2-isopropylmalate [extracellular] => 2-isopropylmalate [cytoplasm] | several | - | - | -
prot_C5DZA6_exchange | => prot_C5DZA6 | cytoplasm | - | ZYRO0G02794g | -
prot_C5DZC7_exchange | => prot_C5DZC7 | cytoplasm | - | C5DZC7_ZYGRC | -
prot_C5DZD3_exchange | => prot_C5DZD3 | cytoplasm | - | ZYRO0G03410g | -
prot_C5DZJ4_exchange | => prot_C5DZJ4 | cytoplasm | - | PSD1 | -
prot_C5DZL2_exchange | => prot_C5DZL2 | cytoplasm | - | C5DZL2_ZYGRC | -
prot_C5DZL4_exchange | => prot_C5DZL4 | cytoplasm | - | AAH1 | -
prot_C5DZQ8_exchange | => prot_C5DZQ8 | cytoplasm | - | C5DZQ8_ZYGRC | -
prot_C5DZT0_exchange | => prot_C5DZT0 | cytoplasm | - | C5DZT0_ZYGRC | -
prot_C5DZT6_exchange | => prot_C5DZT6 | cytoplasm | - | C5DZT6_ZYGRC | -
prot_C5DZT7_exchange | => prot_C5DZT7 | cytoplasm | - | C5DZT7_ZYGRC | -
prot_C5DZU3_exchange | => prot_C5DZU3 | cytoplasm | - | CHO2 | -
prot_C5DZW6_exchange | => prot_C5DZW6 | cytoplasm | - | C5DZW6_ZYGRC | -
prot_C5E016_exchange | => prot_C5E016 | cytoplasm | - | ZYRO0G08932g | -
prot_C5E037_exchange | => prot_C5E037 | cytoplasm | - | ZYRO0G09482g | -
r_4657No1: urate:oxygen oxidoreductase (No1) | H2O + oxygen + urate + 1.5347e-05 prot_C5E037 => hydrogen peroxide + 5-hydroxyisourate | cytoplasm | - | ZYRO0G09482g | -
prot_C5E048_exchange | => prot_C5E048 | cytoplasm | - | C5E048_ZYGRC | -
prot_C5E063_exchange | => prot_C5E063 | cytoplasm | - | C5E063_ZYGRC | -
prot_C5E075_exchange | => prot_C5E075 | cytoplasm | - | C5E075_ZYGRC | -
r_4237No1: Calcium-transporting ATPase 2 (EC 3.6.3.8) (Vacuolar Ca(2+)-ATPase) (No1) | H2O [vacuole] + Ca(2+) [cytoplasm] + ATP [vacuole] + 7.8468e-07 prot_C5E075 [cytoplasm] => H+ [vacuole] + phosphate [vacuole] + Ca(2+) [vacuole] + ADP [vacuole] | several | - | C5E075_ZYGRC | -
prot_C5E0B8_exchange | => prot_C5E0B8 | cytoplasm | - | BNA1 | -
prot_C5E0D1_exchange | => prot_C5E0D1 | cytoplasm | - | THI4 | -
prot_C5E0D6_exchange | => prot_C5E0D6 | cytoplasm | - | C5E0D6_ZYGRC | -
prot_C5E0E3_exchange | => prot_C5E0E3 | cytoplasm | - | MET3 | -
prot_C5E0E4_exchange | => prot_C5E0E4 | cytoplasm | - | C5E0E4_ZYGRC | -
prot_C5E0G0_exchange | => prot_C5E0G0 | cytoplasm | - | C5E0G0_ZYGRC | -
prot_C5E0G1_exchange | => prot_C5E0G1 | cytoplasm | - | ALG14 | -
prot_C5E0G5_exchange | => prot_C5E0G5 | cytoplasm | - | C5E0G5_ZYGRC | -
prot_C5E0K5_exchange | => prot_C5E0K5 | cytoplasm | - | C5E0K5_ZYGRC | -
prot_C5E0M1_exchange | => prot_C5E0M1 | cytoplasm | - | C5E0M1_ZYGRC | -
r_0260No1: ceramide-1 hydroxylase (24C) (No1) | ceramide-1 (C24) [endoplasmic reticulum] + H+ [endoplasmic reticulum] + NADPH [endoplasmic reticulum] + oxygen [endoplasmic reticulum] + 3.0864e-07 prot_C5E0M1 [cytoplasm] => ceramide-2' (C24) [endoplasmic reticulum] + H2O [endoplasmic reticulum] + NADP(+) [endoplasmic reticulum] | several | - | C5E0M1_ZYGRC | -
r_1121: ceramide-2' (sphinganine:n-C24:0OH) transport | ceramide-2' (C24) [endoplasmic reticulum] => ceramide-2' (C24) [Golgi] | several | - | - | -
r_4070: ceramide-2' (C24) [Golgi] SLIME rxn | ceramide-2' (C24) [Golgi] => 0.668141 ceramide backbone [Golgi] + 0.284483 C18:0 chain [cytoplasm] + 0.368644 C24:0 chain [cytoplasm] | several | - | - | -
r_4051: ceramide transport | ceramide backbone [Golgi] => ceramide backbone [cytoplasm] | several | - | - | -
r_1121_REV: ceramide-2' (sphinganine:n-C24:0OH) transport (reversible) | ceramide-2' (C24) [Golgi] => ceramide-2' (C24) [endoplasmic reticulum] | several | - | - | -
r_0262No1: ceramide-1 hydroxylase (26C) (No1) | ceramide-1 (C26) [endoplasmic reticulum] + H+ [endoplasmic reticulum] + NADPH [endoplasmic reticulum] + oxygen [endoplasmic reticulum] + 3.0864e-07 prot_C5E0M1 [cytoplasm] => ceramide-2' (C26) [endoplasmic reticulum] + H2O [endoplasmic reticulum] + NADP(+) [endoplasmic reticulum] | several | - | C5E0M1_ZYGRC | -
r_1122: ceramide-2' (sphinganine:n-C26:0OH) transport | ceramide-2' (C26) [endoplasmic reticulum] => ceramide-2' (C26) [Golgi] | several | - | - | -
r_4071: ceramide-2' (C26) [Golgi] SLIME rxn | ceramide-2' (C26) [Golgi] => 0.696195 ceramide backbone [Golgi] + 0.284483 C18:0 chain [cytoplasm] + 0.396698 C26:0 chain [cytoplasm] | several | - | - | -
r_1122_REV: ceramide-2' (sphinganine:n-C26:0OH) transport (reversible) | ceramide-2' (C26) [Golgi] => ceramide-2' (C26) [endoplasmic reticulum] | several | - | - | -
r_0267No1: ceramide-3 synthase (24C) (No1) | ceramide-2 (C24) [endoplasmic reticulum] + H+ [endoplasmic reticulum] + NADPH [endoplasmic reticulum] + oxygen [endoplasmic reticulum] + 3.0864e-07 prot_C5E0M1 [cytoplasm] => ceramide-3 (C24) [endoplasmic reticulum] + H2O [endoplasmic reticulum] + NADP(+) [endoplasmic reticulum] | several | - | C5E0M1_ZYGRC | -
r_1123: ceramide-3 (Phytosphingosine:n-C24:0OH) transport | ceramide-3 (C24) [endoplasmic reticulum] => ceramide-3 (C24) [Golgi] | several | - | - | -
r_4072: ceramide-3 (C24) [Golgi] SLIME rxn | ceramide-3 (C24) [Golgi] => 0.684141 ceramide backbone [Golgi] + 0.284483 C18:0 chain [cytoplasm] + 0.368644 C24:0 chain [cytoplasm] | several | - | - | -
r_1123_REV: ceramide-3 (Phytosphingosine:n-C24:0OH) transport (reversible) | ceramide-3 (C24) [Golgi] => ceramide-3 (C24) [endoplasmic reticulum] | several | - | - | -
r_0269No1: ceramide-4 synthase (24C) (No1) | ceramide-3 (C24) [endoplasmic reticulum] + H+ [endoplasmic reticulum] + NADPH [endoplasmic reticulum] + oxygen [endoplasmic reticulum] + 3.0864e-07 prot_C5E0M1 [cytoplasm] => ceramide-4 (C24) [endoplasmic reticulum] + H2O [endoplasmic reticulum] + NADP(+) [endoplasmic reticulum] | several | - | C5E0M1_ZYGRC | -
r_1678_REV: ceramide transport (reversible) | ceramide-4 (C24) [endoplasmic reticulum] => ceramide-4 (C24) [Golgi] | several | - | - | -
r_1678: ceramide transport | ceramide-4 (C24) [Golgi] => ceramide-4 (C24) [endoplasmic reticulum] | several | - | - | -
r_4074: ceramide-4 (C24) [Golgi] SLIME rxn | ceramide-4 (C24) [Golgi] => 0.70014 ceramide backbone [Golgi] + 0.284483 C18:0 chain [cytoplasm] + 0.368644 C24:0 chain [cytoplasm] | several | - | - | -
r_0268No1: ceramide-3 synthase (26C) (No1) | ceramide-2 (C26) [endoplasmic reticulum] + H+ [endoplasmic reticulum] + NADPH [endoplasmic reticulum] + oxygen [endoplasmic reticulum] + 3.0864e-07 prot_C5E0M1 [cytoplasm] => ceramide-3 (C26) [endoplasmic reticulum] + H2O [endoplasmic reticulum] + NADP(+) [endoplasmic reticulum] | several | - | C5E0M1_ZYGRC | -
r_1124: ceramide-3 (Phytosphingosine:n-C26:0OH) transport | ceramide-3 (C26) [endoplasmic reticulum] => ceramide-3 (C26) [Golgi] | several | - | - | -
r_4073: ceramide-3 (C26) [Golgi] SLIME rxn | ceramide-3 (C26) [Golgi] => 0.712194 ceramide backbone [Golgi] + 0.284483 C18:0 chain [cytoplasm] + 0.396698 C26:0 chain [cytoplasm] | several | - | - | -
r_1124_REV: ceramide-3 (Phytosphingosine:n-C26:0OH) transport (reversible) | ceramide-3 (C26) [Golgi] => ceramide-3 (C26) [endoplasmic reticulum] | several | - | - | -
r_0270No1: ceramide-4 synthase (26C) (No1) | ceramide-3 (C26) [endoplasmic reticulum] + H+ [endoplasmic reticulum] + NADPH [endoplasmic reticulum] + oxygen [endoplasmic reticulum] + 3.0864e-07 prot_C5E0M1 [cytoplasm] => ceramide-4 (C26) [endoplasmic reticulum] + H2O [endoplasmic reticulum] + NADP(+) [endoplasmic reticulum] | several | - | C5E0M1_ZYGRC | -
r_1681_REV: ceramide transport (reversible) | ceramide-4 (C26) [endoplasmic reticulum] => ceramide-4 (C26) [Golgi] | several | - | - | -
r_1681: ceramide transport | ceramide-4 (C26) [Golgi] => ceramide-4 (C26) [endoplasmic reticulum] | several | - | - | -
r_4075: ceramide-4 (C26) [Golgi] SLIME rxn | ceramide-4 (C26) [Golgi] => 0.728194 ceramide backbone [Golgi] + 0.284483 C18:0 chain [cytoplasm] + 0.396698 C26:0 chain [cytoplasm] | several | - | - | -
prot_C5E0M5_exchange | => prot_C5E0M5 | cytoplasm | - | COQ5 | -
prot_C5E0P0_exchange | => prot_C5E0P0 | cytoplasm | - | C5E0P0_ZYGRC | -
prot_C5E0P4_exchange | => prot_C5E0P4 | cytoplasm | - | C5E0P4_ZYGRC | -
prot_C5E0Q5_exchange | => prot_C5E0Q5 | cytoplasm | - | C5E0Q5_ZYGRC | -
prot_C5E0S4_exchange | => prot_C5E0S4 | cytoplasm | - | C5E0S4_ZYGRC | -
prot_C5E0T0_exchange | => prot_C5E0T0 | cytoplasm | - | C5E0T0_ZYGRC | -
prot_C5E0X4_exchange | => prot_C5E0X4 | cytoplasm | - | C5E0X4_ZYGRC | -
prot_C5E0Z8_exchange | => prot_C5E0Z8 | cytoplasm | - | C5E0Z8_ZYGRC | -
prot_C5E105_exchange | => prot_C5E105 | cytoplasm | - | C5E105_ZYGRC | -
prot_C5E113_exchange | => prot_C5E113 | cytoplasm | - | C5E113_ZYGRC | -
prot_C5E137_exchange | => prot_C5E137 | cytoplasm | - | C5E137_ZYGRC | -
prot_C5E138_exchange | => prot_C5E138 | cytoplasm | - | C5E138_ZYGRC | -
r_4270No1: superoxide:superoxide oxidoreductase (No1) | 2 H+ + 2 superoxide + 2.7778e-09 prot_C5E138 => hydrogen peroxide + oxygen | cytoplasm | - | C5E138_ZYGRC | -
r_4270_REVNo1: superoxide:superoxide oxidoreductase (reversible) (No1) | hydrogen peroxide + oxygen + 2.7778e-09 prot_C5E138 => 2 H+ + 2 superoxide | cytoplasm | - | C5E138_ZYGRC | -
prot_C5E143_exchange | => prot_C5E143 | cytoplasm | - | C5E143_ZYGRC | -
prot_C5E154_exchange | => prot_C5E154 | cytoplasm | - | C5E154_ZYGRC | -
prot_C5E179_exchange | => prot_C5E179 | cytoplasm | - | C5E179_ZYGRC | -
prot_C5E184_exchange | => prot_C5E184 | cytoplasm | - | ZYRO0G18876g | -
prot_C5E1C4_exchange | => prot_C5E1C4 | cytoplasm | - | ZYRO0G19866g | -
prot_C5E1E5_exchange | => prot_C5E1E5 | cytoplasm | - | C5E1E5_ZYGRC | -
prot_C5E1H2_exchange | => prot_C5E1H2 | cytoplasm | - | ZYRO0G20944g | -
prot_C5E1I0_exchange | => prot_C5E1I0 | cytoplasm | - | C5E1I0_ZYGRC | -
prot_C5E1L8_exchange | => prot_C5E1L8 | cytoplasm | - | C5E1L8_ZYGRC | -
prot_C5E1M3_exchange | => prot_C5E1M3 | cytoplasm | - | C5E1M3_ZYGRC | -
prot_C5E1N0_exchange | => prot_C5E1N0 | cytoplasm | - | ALG13 | -
prot_C5E1N5_exchange | => prot_C5E1N5 | cytoplasm | - | ZYRO0G22462g | -
prot_C5E1Q1_exchange | => prot_C5E1Q1 | cytoplasm | - | C5E1Q1_ZYGRC | -
prot_C5E1R2_exchange | => prot_C5E1R2 | cytoplasm | - | C5E1R2_ZYGRC | -
prot_C5E1U9_exchange | => prot_C5E1U9 | cytoplasm | - | C5E1U9_ZYGRC | -
prot_C5E1V4_exchange | => prot_C5E1V4 | cytoplasm | - | C5E1V4_ZYGRC | -
r_0043No2: 3-hexaprenyl-4,5-dihydroxybenzoate hydroxylase (No2) | pmet_r_0043 + 1.3643e-05 prot_C5E1V4 => 3-hexaprenyl-4,5-dihydroxybenzoic acid | cytoplasm | - | C5E1V4_ZYGRC | -
prot_C5E1V5_exchange | => prot_C5E1V5 | cytoplasm | - | C5E1V5_ZYGRC | -
prot_C5E3V3_exchange | => prot_C5E3V3 | cytoplasm | - | C5E3V3_ZYGRC | -
prot_C5E3V4_exchange | => prot_C5E3V4 | cytoplasm | - | C5E3V4_ZYGRC | -
prot_C5E3W6_exchange | => prot_C5E3W6 | cytoplasm | - | C5E3W6_ZYGRC | -
prot_C5E3W9_exchange | => prot_C5E3W9 | cytoplasm | - | C5E3W9_ZYGRC | -
prot_C5E3Z9_exchange | => prot_C5E3Z9 | cytoplasm | - | C5E3Z9_ZYGRC | -
prot_C5E400_exchange | => prot_C5E400 | cytoplasm | - | C5E400_ZYGRC | -
prot_C5E412_exchange | => prot_C5E412 | cytoplasm | - | C5E412_ZYGRC | -
prot_C5E450_exchange | => prot_C5E450 | cytoplasm | - | C5E450_ZYGRC | -
r_4238No1: Calcium-transporting ATPase 2 (EC 3.6.3.8) (Golgi Ca(2+)-ATPase) (No1) | H2O [Golgi] + Ca(2+) [cytoplasm] + ATP [Golgi] + 7.8468e-07 prot_C5E450 [cytoplasm] => H+ [Golgi] + phosphate [Golgi] + Ca(2+) [Golgi] + ADP [Golgi] | several | - | C5E450_ZYGRC | -
prot_C5E451_exchange | => prot_C5E451 | cytoplasm | - | C5E451_ZYGRC | -
prot_C5E462_exchange | => prot_C5E462 | cytoplasm | - | C5E462_ZYGRC | -
prot_C5E496_exchange | => prot_C5E496 | cytoplasm | - | C5E496_ZYGRC | -
prot_C5E4B3_exchange | => prot_C5E4B3 | cytoplasm | - | C5E4B3_ZYGRC | -
prot_C5E4D4_exchange | => prot_C5E4D4 | cytoplasm | - | ZYRO0E05016g | -
prot_C5E4G0_exchange | => prot_C5E4G0 | cytoplasm | - | ZYRO0E05654g | -
prot_C5E4J1_exchange | => prot_C5E4J1 | cytoplasm | - | C5E4J1_ZYGRC | -
prot_C5E4K7_exchange | => prot_C5E4K7 | cytoplasm | - | C5E4K7_ZYGRC | -
prot_C5E4K9_exchange | => prot_C5E4K9 | cytoplasm | - | TRM7 | -
r_4224No1: Sodium transport ATPase 5 (EC 3.6.3.7) (No1) | ATP [cytoplasm] + H2O [cytoplasm] + sodium [cytoplasm] + 3.9683e-05 prot_C5E4K9 [cytoplasm] => ADP [cytoplasm] + H+ [cytoplasm] + phosphate [cytoplasm] + sodium [extracellular] | several | - | TRM7 | -
prot_C5E4P6_exchange | => prot_C5E4P6 | cytoplasm | - | C5E4P6_ZYGRC | -
prot_C5E4R6_exchange | => prot_C5E4R6 | cytoplasm | - | C5E4R6_ZYGRC | -
prot_C5E4V4_exchange | => prot_C5E4V4 | cytoplasm | - | C5E4V4_ZYGRC | -
prot_C5E4Y3_exchange | => prot_C5E4Y3 | cytoplasm | - | C5E4Y3_ZYGRC | -
prot_C5E4Z1_exchange | => prot_C5E4Z1 | cytoplasm | - | C5E4Z1_ZYGRC | -
prot_C5E502_exchange | => prot_C5E502 | cytoplasm | - | ZYRO0E10318g | -
prot_C5E505_exchange | => prot_C5E505 | cytoplasm | - | PAD1 | -
r_0044No1: 3-hexaprenyl-4-hydroxy-5-methoxybenzoate decarboxylase (No1) | 3-hexaprenyl-4-hydroxy-5-methoxybenzoic acid [mitochondrion] + H+ [mitochondrion] + 2.2237e-06 prot_C5E505 [cytoplasm] + 2.2237e-06 prot_C5E506 [cytoplasm] => 2-hexaprenyl-6-methoxyphenol [mitochondrion] + CO2 [mitochondrion] | several | - | PAD1 and FDC1 | -
prot_C5E506_exchange | => prot_C5E506 | cytoplasm | - | FDC1 | -
prot_Q96WI0_exchange | => prot_Q96WI0 | cytoplasm | - | LEU3 | -
prot_Q9UVE1_exchange | => prot_Q9UVE1 | cytoplasm | - | HIS7 | -
r_0320: D-arabinose 1-dehydrogenase (NAD) | D-arabinose + NAD => D-arabinono-1,4-lactone + H+ + NADH | cytoplasm | 1.1.1.116 | C5DWZ1_ZYGRC | -
r_0331: deoxyhypusine synthase, cytosolic/mitochondrial | H2O [cytoplasm] + spermidine [cytoplasm] + ubiquinone-6 [mitochondrion] => 4-aminobutanal [cytoplasm] + trimethylenediamine [cytoplasm] + ubiquinol-6 [mitochondrion] | several | 2.5.1.46 | C5DU70_ZYGRC | -
r_1607: 4-aminobutanal transport | 4-aminobutanal [cytoplasm] => 4-aminobutanal [mitochondrion] | several | - | - | -
r_1607_REV: 4-aminobutanal transport (reversible) | 4-aminobutanal [mitochondrion] => 4-aminobutanal [cytoplasm] | several | - | - | -
r_0461: geranylgeranyltranstransferase | geranylgeranyl diphosphate + isopentenyl diphosphate => diphosphate + pentaprenyl diphosphate | cytoplasm | - | - | -
r_1242: pentaprenyl diphosphate transport | pentaprenyl diphosphate [cytoplasm] => pentaprenyl diphosphate [mitochondrion] | several | - | - | -
r_1242_REV: pentaprenyl diphosphate transport (reversible) | pentaprenyl diphosphate [mitochondrion] => pentaprenyl diphosphate [cytoplasm] | several | - | - | -
r_0484: glutathione peroxidase, mitochondria | 2 glutathione + hydrogen peroxide => glutathione disulfide + 2 H2O | mitochondrion | - | C5DXZ2_ZYGRC | -
r_0484_REV: glutathione peroxidase, mitochondria (reversible) | glutathione disulfide + 2 H2O => 2 glutathione + hydrogen peroxide | mitochondrion | - | C5DXZ2_ZYGRC | -
r_0680: L-asparaginase | H2O + L-asparagine => ammonium + L-aspartate | extracellular | 3.5.1.1 | C5DW00_ZYGRC | -
r_0695: L-tyrosine N-formyltransferase | 10-formyl-THF + L-tyrosine => H+ + N-formyl-L-tyrosine + THF | cytoplasm | - | C5DW40_ZYGRC | -
r_0703: leukotriene A4 hydrolase | H2O + leukotriene A4 => (5S,6S)-di-HETE | cytoplasm | 3.3.2.6 | C5DUZ3_ZYGRC | -
r_0703_REV: leukotriene A4 hydrolase (reversible) | (5S,6S)-di-HETE => H2O + leukotriene A4 | cytoplasm | 3.3.2.6 | C5DUZ3_ZYGRC | -
r_0705: leukotriene A4 hydrolase | H2O + leukotriene A4 => Delta(6)-trans,Delta(8)-cis-leukotriene B4 | cytoplasm | 3.3.2.6 | C5DUZ3_ZYGRC | -
r_0705_REV: leukotriene A4 hydrolase (reversible) | Delta(6)-trans,Delta(8)-cis-leukotriene B4 => H2O + leukotriene A4 | cytoplasm | 3.3.2.6 | C5DUZ3_ZYGRC | -
r_0707: leukotriene A4 hydrolase | H2O + leukotriene A4 => leukotriene B4 | cytoplasm | 3.3.2.6 | C5DUZ3_ZYGRC | -
r_0707_REV: leukotriene A4 hydrolase (reversible) | leukotriene B4 => H2O + leukotriene A4 | cytoplasm | 3.3.2.6 | C5DUZ3_ZYGRC | -
r_0704: leukotriene A4 hydrolase | H2O + leukotriene A4 => (5S,6S)-di-HETE | nucleus | 3.3.2.6 | C5DUZ3_ZYGRC | -
r_0704_REV: leukotriene A4 hydrolase (reversible) | (5S,6S)-di-HETE => H2O + leukotriene A4 | nucleus | 3.3.2.6 | C5DUZ3_ZYGRC | -
r_0706: leukotriene A4 hydrolase | H2O + leukotriene A4 => Delta(6)-trans,Delta(8)-cis-leukotriene B4 | nucleus | 3.3.2.6 | C5DUZ3_ZYGRC | -
r_0706_REV: leukotriene A4 hydrolase (reversible) | Delta(6)-trans,Delta(8)-cis-leukotriene B4 => H2O + leukotriene A4 | nucleus | 3.3.2.6 | C5DUZ3_ZYGRC | -
r_0708: leukotriene A4 hydrolase | H2O + leukotriene A4 => leukotriene B4 | nucleus | 3.3.2.6 | C5DUZ3_ZYGRC | -
r_0708_REV: leukotriene A4 hydrolase (reversible) | leukotriene B4 => H2O + leukotriene A4 | nucleus | 3.3.2.6 | C5DUZ3_ZYGRC | -
r_1008: spontaneous cis-aconitate(3-) to trans-aconitate | cis-aconitate => trans-aconitate | mitochondrion | - | - | -
r_1008_REV: spontaneous cis-aconitate(3-) to trans-aconitate (reversible) | trans-aconitate => cis-aconitate | mitochondrion | - | - | -
r_1009: spontaneous cis-aconitate(3-) to trans-aconitate | cis-aconitate => trans-aconitate | cytoplasm | - | - | -
r_1009_REV: spontaneous cis-aconitate(3-) to trans-aconitate (reversible) | trans-aconitate => cis-aconitate | cytoplasm | - | - | -
r_2148: 3-hydroxyacyl-thioester dehydratase (trans-but-2-enoyl-ACP) | 3-hydroxybutanoyl-ACP => H2O + trans-but-2-enoyl-ACP | mitochondrion | 4.2.1.- | C5DU68_ZYGRC | -
r_2148_REV: 3-hydroxyacyl-thioester dehydratase (trans-but-2-enoyl-ACP) (reversible) | H2O + trans-but-2-enoyl-ACP => 3-hydroxybutanoyl-ACP | mitochondrion | 4.2.1.- | C5DU68_ZYGRC | -
r_2149: 3-hydroxyacyl-thioester dehydratase (trans-hex-2-enoyl-ACP) | 3-hydroxyhexanoyl-ACP => H2O + trans-hex-2-enoyl-ACP | mitochondrion | 4.2.1.- | C5DU68_ZYGRC | -
r_2149_REV: 3-hydroxyacyl-thioester dehydratase (trans-hex-2-enoyl-ACP) (reversible) | H2O + trans-hex-2-enoyl-ACP => 3-hydroxyhexanoyl-ACP | mitochondrion | 4.2.1.- | C5DU68_ZYGRC | -
r_2150: 3-hydroxyacyl-thioester dehydratase (trans-oct-2-enoyl-ACP) | 3-hydroxyoctanoyl-ACP => H2O + trans-oct-2-enoyl-ACP | mitochondrion | 4.2.1.- | C5DU68_ZYGRC | -
r_2150_REV: 3-hydroxyacyl-thioester dehydratase (trans-oct-2-enoyl-ACP) (reversible) | H2O + trans-oct-2-enoyl-ACP => 3-hydroxyoctanoyl-ACP | mitochondrion | 4.2.1.- | C5DU68_ZYGRC | -
r_2213: fatty-acid--CoA ligase (behenate), ER membrane | CoA + ATP + behenate => docosanoyl-CoA + AMP + diphosphate | endoplasmic reticulum membrane | - | C5DPI3_ZYGRC | -
r_2213_REV: fatty-acid--CoA ligase (behenate), ER membrane (reversible) | docosanoyl-CoA + AMP + diphosphate => CoA + ATP + behenate | endoplasmic reticulum membrane | - | C5DPI3_ZYGRC | -
r_3522_REV: docosanoyl-CoA transport, cytoplasm-ER membrane (reversible) | docosanoyl-CoA [endoplasmic reticulum membrane] => docosanoyl-CoA [cytoplasm] | several | - | - | -
r_3522: docosanoyl-CoA transport, cytoplasm-ER membrane | docosanoyl-CoA [cytoplasm] => docosanoyl-CoA [endoplasmic reticulum membrane] | several | - | - | -
r_3598_REV: docosanoyl-CoA transport, lipid particle-cytoplasm (reversible) | docosanoyl-CoA [cytoplasm] => docosanoyl-CoA [lipid particle] | several | - | - | -
r_3598: docosanoyl-CoA transport, lipid particle-cytoplasm | docosanoyl-CoA [lipid particle] => docosanoyl-CoA [cytoplasm] | several | - | - | -
r_3613_REV: docosanoyl-CoA transport, cell envelope-cytoplasm (reversible) | docosanoyl-CoA [cytoplasm] => docosanoyl-CoA [cell envelope] | several | - | - | -
r_3613: docosanoyl-CoA transport, cell envelope-cytoplasm | docosanoyl-CoA [cell envelope] => docosanoyl-CoA [cytoplasm] | several | - | - | -
r_2216_REV: fatty-acid--CoA ligase (behenate), lipid particle (reversible) | diphosphate + AMP + docosanoyl-CoA => CoA + ATP + behenate | lipid particle | - | C5DPI3_ZYGRC | -
r_2216: fatty-acid--CoA ligase (behenate), lipid particle | CoA + ATP + behenate => diphosphate + AMP + docosanoyl-CoA | lipid particle | - | C5DPI3_ZYGRC | -
r_2214: fatty-acid--CoA ligase (lignoceric acid), ER membrane | CoA + ATP + lignoceric acid => tetracosanoyl-CoA + AMP + diphosphate | endoplasmic reticulum membrane | - | C5DPI3_ZYGRC | -
r_2214_REV: fatty-acid--CoA ligase (lignoceric acid), ER membrane (reversible) | tetracosanoyl-CoA + AMP + diphosphate => CoA + ATP + lignoceric acid | endoplasmic reticulum membrane | - | C5DPI3_ZYGRC | -
r_3683: lignoceric acid transport, ER membrane-lipid particle | lignoceric acid [endoplasmic reticulum membrane] => lignoceric acid [lipid particle] | several | - | - | -
r_2217: fatty-acid--CoA ligase (lignoceric acid), lipid particle | CoA + ATP + lignoceric acid => diphosphate + AMP + tetracosanoyl-CoA | lipid particle | - | C5DPI3_ZYGRC | -
r_3599: tetracosanoyl-CoA transport, lipid particle-cytoplasm | tetracosanoyl-CoA [lipid particle] => tetracosanoyl-CoA [cytoplasm] | several | - | - | -
r_2063: tetracosanoyl-CoA transport | tetracosanoyl-CoA [cytoplasm] => tetracosanoyl-CoA [endoplasmic reticulum] | several | - | - | -
r_2063_REV: tetracosanoyl-CoA transport (reversible) | tetracosanoyl-CoA [endoplasmic reticulum] => tetracosanoyl-CoA [cytoplasm] | several | - | - | -
r_3523: tetracosanoyl-CoA transport, cytoplasm-ER membrane | tetracosanoyl-CoA [cytoplasm] => tetracosanoyl-CoA [endoplasmic reticulum membrane] | several | - | - | -
r_3523_REV: tetracosanoyl-CoA transport, cytoplasm-ER membrane (reversible) | tetracosanoyl-CoA [endoplasmic reticulum membrane] => tetracosanoyl-CoA [cytoplasm] | several | - | - | -
r_3599_REV: tetracosanoyl-CoA transport, lipid particle-cytoplasm (reversible) | tetracosanoyl-CoA [cytoplasm] => tetracosanoyl-CoA [lipid particle] | several | - | - | -
r_2217_REV: fatty-acid--CoA ligase (lignoceric acid), lipid particle (reversible) | diphosphate + AMP + tetracosanoyl-CoA => CoA + ATP + lignoceric acid | lipid particle | - | C5DPI3_ZYGRC | -
r_3683_REV: lignoceric acid transport, ER membrane-lipid particle (reversible) | lignoceric acid [lipid particle] => lignoceric acid [endoplasmic reticulum membrane] | several | - | - | -
r_3937: lignoceric acid transport, ER membrane-ER | lignoceric acid [endoplasmic reticulum membrane] => lignoceric acid [endoplasmic reticulum] | several | - | - | -
r_3937_REV: lignoceric acid transport, ER membrane-ER (reversible) | lignoceric acid [endoplasmic reticulum] => lignoceric acid [endoplasmic reticulum membrane] | several | - | - | -
r_3901_REV: lignoceric acid transport, cell envelope-ER membrane (reversible) | lignoceric acid [endoplasmic reticulum membrane] => lignoceric acid [cell envelope] | several | - | - | -
r_3901: lignoceric acid transport, cell envelope-ER membrane | lignoceric acid [cell envelope] => lignoceric acid [endoplasmic reticulum membrane] | several | - | - | -
r_3614_REV: tetracosanoyl-CoA transport, cell envelope-cytoplasm (reversible) | tetracosanoyl-CoA [cytoplasm] => tetracosanoyl-CoA [cell envelope] | several | - | - | -
r_3614: tetracosanoyl-CoA transport, cell envelope-cytoplasm | tetracosanoyl-CoA [cell envelope] => tetracosanoyl-CoA [cytoplasm] | several | - | - | -
r_2215: fatty-acid--CoA ligase (cerotic acid), ER membrane | CoA + ATP + cerotic acid => hexacosanoyl-CoA + AMP + diphosphate | endoplasmic reticulum membrane | - | C5DPI3_ZYGRC | -
r_2215_REV: fatty-acid--CoA ligase (cerotic acid), ER membrane (reversible) | hexacosanoyl-CoA + AMP + diphosphate => CoA + ATP + cerotic acid | endoplasmic reticulum membrane | - | C5DPI3_ZYGRC | -
r_3684: cerotic acid transport, ER membrane-lipid particle | cerotic acid [endoplasmic reticulum membrane] => cerotic acid [lipid particle] | several | - | - | -
r_2218: fatty-acid--CoA ligase (cerotic acid), lipid particle | CoA + ATP + cerotic acid => diphosphate + AMP + hexacosanoyl-CoA | lipid particle | - | C5DPI3_ZYGRC | -
r_3600: hexacosanoyl-CoA transport, lipid particle-cytoplasm | hexacosanoyl-CoA [lipid particle] => hexacosanoyl-CoA [cytoplasm] | several | - | - | -
r_1833: hexacosanoyl-CoA transport | hexacosanoyl-CoA [cytoplasm] => hexacosanoyl-CoA [endoplasmic reticulum] | several | - | - | -
r_1833_REV: hexacosanoyl-CoA transport (reversible) | hexacosanoyl-CoA [endoplasmic reticulum] => hexacosanoyl-CoA [cytoplasm] | several | - | - | -
r_3524: hexacosanoyl-CoA transport, cytoplasm-ER membrane | hexacosanoyl-CoA [cytoplasm] => hexacosanoyl-CoA [endoplasmic reticulum membrane] | several | - | - | -
r_3524_REV: hexacosanoyl-CoA transport, cytoplasm-ER membrane (reversible) | hexacosanoyl-CoA [endoplasmic reticulum membrane] => hexacosanoyl-CoA [cytoplasm] | several | - | - | -
r_3600_REV: hexacosanoyl-CoA transport, lipid particle-cytoplasm (reversible) | hexacosanoyl-CoA [cytoplasm] => hexacosanoyl-CoA [lipid particle] | several | - | - | -
r_2218_REV: fatty-acid--CoA ligase (cerotic acid), lipid particle (reversible) | diphosphate + AMP + hexacosanoyl-CoA => CoA + ATP + cerotic acid | lipid particle | - | C5DPI3_ZYGRC | -
r_3684_REV: cerotic acid transport, ER membrane-lipid particle (reversible) | cerotic acid [lipid particle] => cerotic acid [endoplasmic reticulum membrane] | several | - | - | -
r_3938: cerotic acid transport, ER membrane-ER | cerotic acid [endoplasmic reticulum membrane] => cerotic acid [endoplasmic reticulum] | several | - | - | -
r_3938_REV: cerotic acid transport, ER membrane-ER (reversible) | cerotic acid [endoplasmic reticulum] => cerotic acid [endoplasmic reticulum membrane] | several | - | - | -
r_3902_REV: cerotic acid transport, cell envelope-ER membrane (reversible) | cerotic acid [endoplasmic reticulum membrane] => cerotic acid [cell envelope] | several | - | - | -
r_3902: cerotic acid transport, cell envelope-ER membrane | cerotic acid [cell envelope] => cerotic acid [endoplasmic reticulum membrane] | several | - | - | -
r_3615_REV: hexacosanoyl-CoA transport, cell envelope-cytoplasm (reversible) | hexacosanoyl-CoA [cytoplasm] => hexacosanoyl-CoA [cell envelope] | several | - | - | -
r_3615: hexacosanoyl-CoA transport, cell envelope-cytoplasm | hexacosanoyl-CoA [cell envelope] => hexacosanoyl-CoA [cytoplasm] | several | - | - | -
r_2360: PA phosphatase (1-16:0, 2-16:1), Golgi membrane | phosphatidate (1-16:0, 2-16:1) + H2O => phosphate + diglyceride (1-16:0, 2-16:1) | Golgi membrane | 3.1.3.-, 3.1.3.4 | C5DZ09_ZYGRC | -
r_2361: PA phosphatase (1-16:0, 2-18:1), Golgi membrane | H2O + phosphatidate (1-16:0, 2-18:1) => phosphate + diglyceride (1-16:0, 2-18:1) | Golgi membrane | 3.1.3.-, 3.1.3.4 | C5DZ09_ZYGRC | -
r_2362: PA phosphatase (1-16:1, 2-16:1), Golgi membrane | H2O + phosphatidate (1-16:1, 2-16:1) => phosphate + diglyceride (1-16:1, 2-16:1) | Golgi membrane | 3.1.3.-, 3.1.3.4 | C5DZ09_ZYGRC | -
r_2363: PA phosphatase (1-16:1, 2-18:1), Golgi membrane | H2O + phosphatidate (1-16:1, 2-18:1) => phosphate + diglyceride (1-16:1, 2-18:1) | Golgi membrane | 3.1.3.-, 3.1.3.4 | C5DZ09_ZYGRC | -
r_2364: PA phosphatase (1-18:0, 2-16:1), Golgi membrane | H2O + phosphatidate (1-18:0, 2-16:1) => phosphate + diglyceride (1-18:0, 2-16:1) | Golgi membrane | 3.1.3.-, 3.1.3.4 | C5DZ09_ZYGRC | -
r_2365: PA phosphatase (1-18:0, 2-18:1), Golgi membrane | H2O + phosphatidate (1-18:0, 2-18:1) => phosphate + diglyceride (1-18:0, 2-18:1) | Golgi membrane | 3.1.3.-, 3.1.3.4 | C5DZ09_ZYGRC | -
r_2366: PA phosphatase (1-18:1, 2-16:1), Golgi membrane | H2O + phosphatidate (1-18:1, 2-16:1) => phosphate + diglyceride (1-18:1, 2-16:1) | Golgi membrane | 3.1.3.-, 3.1.3.4 | C5DZ09_ZYGRC | -
r_2367: PA phosphatase (1-18:1, 2-18:1), Golgi membrane | H2O + phosphatidate (1-18:1, 2-18:1) => phosphate + diglyceride (1-18:1, 2-18:1) | Golgi membrane | 3.1.3.-, 3.1.3.4 | C5DZ09_ZYGRC | -
r_2462: lysoPI acyltransferase (1-18:0, 2-16:1), ER membrane | stearoyl-CoA + sn-2-acyl-1-lysophosphatidylinositol (16:1) => CoA + 1-phosphatidyl-1D-myo-inositol (1-18:0, 2-16:1) | endoplasmic reticulum membrane | 2.3.-.- | ZYRO0A03586g | -
r_3807: 1-phosphatidyl-1D-myo-inositol (1-18:0, 2-16:1) transport, ER membrane-Golgi membrane | 1-phosphatidyl-1D-myo-inositol (1-18:0, 2-16:1) [endoplasmic reticulum membrane] => 1-phosphatidyl-1D-myo-inositol (1-18:0, 2-16:1) [Golgi membrane] | several | - | - | -
r_3807_REV: 1-phosphatidyl-1D-myo-inositol (1-18:0, 2-16:1) transport, ER membrane-Golgi membrane (reversible) | 1-phosphatidyl-1D-myo-inositol (1-18:0, 2-16:1) [Golgi membrane] => 1-phosphatidyl-1D-myo-inositol (1-18:0, 2-16:1) [endoplasmic reticulum membrane] | several | - | - | -
r_3839: 1-phosphatidyl-1D-myo-inositol (1-18:0, 2-16:1) transport, ER membrane-vacuolar membrane | 1-phosphatidyl-1D-myo-inositol (1-18:0, 2-16:1) [endoplasmic reticulum membrane] => 1-phosphatidyl-1D-myo-inositol (1-18:0, 2-16:1) [vacuolar membrane] | several | - | - | -
r_3839_REV: 1-phosphatidyl-1D-myo-inositol (1-18:0, 2-16:1) transport, ER membrane-vacuolar membrane (reversible) | 1-phosphatidyl-1D-myo-inositol (1-18:0, 2-16:1) [vacuolar membrane] => 1-phosphatidyl-1D-myo-inositol (1-18:0, 2-16:1) [endoplasmic reticulum membrane] | several | - | - | -
r_3871: 1-phosphatidyl-1D-myo-inositol (1-18:0, 2-16:1) transport, ER membrane-cell envelope | 1-phosphatidyl-1D-myo-inositol (1-18:0, 2-16:1) [endoplasmic reticulum membrane] => 1-phosphatidyl-1D-myo-inositol (1-18:0, 2-16:1) [cell envelope] | several | - | - | -
r_3871_REV: 1-phosphatidyl-1D-myo-inositol (1-18:0, 2-16:1) transport, ER membrane-cell envelope (reversible) | 1-phosphatidyl-1D-myo-inositol (1-18:0, 2-16:1) [cell envelope] => 1-phosphatidyl-1D-myo-inositol (1-18:0, 2-16:1) [endoplasmic reticulum membrane] | several | - | - | -
r_3931: 1-phosphatidyl-1D-myo-inositol (1-18:0, 2-16:1) transport, ER membrane-nucleus | 1-phosphatidyl-1D-myo-inositol (1-18:0, 2-16:1) [endoplasmic reticulum membrane] => 1-phosphatidyl-1D-myo-inositol (1-18:0, 2-16:1) [nucleus] | several | - | - | -
r_3931_REV: 1-phosphatidyl-1D-myo-inositol (1-18:0, 2-16:1) transport, ER membrane-nucleus (reversible) | 1-phosphatidyl-1D-myo-inositol (1-18:0, 2-16:1) [nucleus] => 1-phosphatidyl-1D-myo-inositol (1-18:0, 2-16:1) [endoplasmic reticulum membrane] | several | - | - | -
r_2462_REV: lysoPI acyltransferase (1-18:0, 2-16:1), ER membrane (reversible) | CoA + 1-phosphatidyl-1D-myo-inositol (1-18:0, 2-16:1) => stearoyl-CoA + sn-2-acyl-1-lysophosphatidylinositol (16:1) | endoplasmic reticulum membrane | 2.3.-.- | ZYRO0A03586g | -
r_2463: lysoPI acyltransferase (1-18:0, 2-18:1), ER membrane | stearoyl-CoA + sn-2-acyl-1-lysophosphatidylinositol (18:1) => CoA + 1-phosphatidyl-1D-myo-inositol (1-18:0, 2-18:1) | endoplasmic reticulum membrane | 2.3.-.- | ZYRO0A03586g | -
r_3811: 1-phosphatidyl-1D-myo-inositol (1-18:0, 2-18:1) transport, ER membrane-Golgi membrane | 1-phosphatidyl-1D-myo-inositol (1-18:0, 2-18:1) [endoplasmic reticulum membrane] => 1-phosphatidyl-1D-myo-inositol (1-18:0, 2-18:1) [Golgi membrane] | several | - | - | -
r_3811_REV: 1-phosphatidyl-1D-myo-inositol (1-18:0, 2-18:1) transport, ER membrane-Golgi membrane (reversible) | 1-phosphatidyl-1D-myo-inositol (1-18:0, 2-18:1) [Golgi membrane] => 1-phosphatidyl-1D-myo-inositol (1-18:0, 2-18:1) [endoplasmic reticulum membrane] | several | - | - | -
r_3843: 1-phosphatidyl-1D-myo-inositol (1-18:0, 2-18:1) transport, ER membrane-vacuolar membrane | 1-phosphatidyl-1D-myo-inositol (1-18:0, 2-18:1) [endoplasmic reticulum membrane] => 1-phosphatidyl-1D-myo-inositol (1-18:0, 2-18:1) [vacuolar membrane] | several | - | - | -
r_3843_REV: 1-phosphatidyl-1D-myo-inositol (1-18:0, 2-18:1) transport, ER membrane-vacuolar membrane (reversible) | 1-phosphatidyl-1D-myo-inositol (1-18:0, 2-18:1) [vacuolar membrane] => 1-phosphatidyl-1D-myo-inositol (1-18:0, 2-18:1) [endoplasmic reticulum membrane] | several | - | - | -
r_3875: 1-phosphatidyl-1D-myo-inositol (1-18:0, 2-18:1) transport, ER membrane-cell envelope | 1-phosphatidyl-1D-myo-inositol (1-18:0, 2-18:1) [endoplasmic reticulum membrane] => 1-phosphatidyl-1D-myo-inositol (1-18:0, 2-18:1) [cell envelope] | several | - | - | -
r_3875_REV: 1-phosphatidyl-1D-myo-inositol (1-18:0, 2-18:1) transport, ER membrane-cell envelope (reversible) | 1-phosphatidyl-1D-myo-inositol (1-18:0, 2-18:1) [cell envelope] => 1-phosphatidyl-1D-myo-inositol (1-18:0, 2-18:1) [endoplasmic reticulum membrane] | several | - | - | -
r_3935: 1-phosphatidyl-1D-myo-inositol (1-18:0, 2-18:1) transport, ER membrane-nucleus | 1-phosphatidyl-1D-myo-inositol (1-18:0, 2-18:1) [endoplasmic reticulum membrane] => 1-phosphatidyl-1D-myo-inositol (1-18:0, 2-18:1) [nucleus] | several | - | - | -
r_3935_REV: 1-phosphatidyl-1D-myo-inositol (1-18:0, 2-18:1) transport, ER membrane-nucleus (reversible) | 1-phosphatidyl-1D-myo-inositol (1-18:0, 2-18:1) [nucleus] => 1-phosphatidyl-1D-myo-inositol (1-18:0, 2-18:1) [endoplasmic reticulum membrane] | several | - | - | -
r_2463_REV: lysoPI acyltransferase (1-18:0, 2-18:1), ER membrane (reversible) | CoA + 1-phosphatidyl-1D-myo-inositol (1-18:0, 2-18:1) => stearoyl-CoA + sn-2-acyl-1-lysophosphatidylinositol (18:1) | endoplasmic reticulum membrane | 2.3.-.- | ZYRO0A03586g | -
r_3519_REV: stearoyl-CoA transport, cytoplasm-ER membrane (reversible) | stearoyl-CoA [endoplasmic reticulum membrane] => stearoyl-CoA [cytoplasm] | several | - | - | -
r_3519: stearoyl-CoA transport, cytoplasm-ER membrane | stearoyl-CoA [cytoplasm] => stearoyl-CoA [endoplasmic reticulum membrane] | several | - | - | -
r_3579: stearoyl-CoA transport, cytoplasm-lipid particle | stearoyl-CoA [cytoplasm] => stearoyl-CoA [lipid particle] | several | - | - | -
r_3579_REV: stearoyl-CoA transport, cytoplasm-lipid particle (reversible) | stearoyl-CoA [lipid particle] => stearoyl-CoA [cytoplasm] | several | - | - | -
r_4097: sn-2-acyl-1-lysophosphatidylinositol (18:1) [endoplasmic reticulum membrane] SLIME rxn | sn-2-acyl-1-lysophosphatidylinositol (18:1) [endoplasmic reticulum membrane] => 0.592621 sn-2-acyl-1-lysophosphatidylinositol backbone [endoplasmic reticulum membrane] + 0.282467 C18:1 chain [cytoplasm] | several | - | - | -
r_4059: sn-2-acyl-1-lysophosphatidylinositol transport | sn-2-acyl-1-lysophosphatidylinositol backbone [endoplasmic reticulum membrane] => sn-2-acyl-1-lysophosphatidylinositol backbone [cytoplasm] | several | - | - | -
r_3568_REV: 1-phosphatidyl-1D-myo-inositol (1-18:0, 2-18:1) transport, cytoplasm-ER membrane (reversible) | 1-phosphatidyl-1D-myo-inositol (1-18:0, 2-18:1) [endoplasmic reticulum membrane] => 1-phosphatidyl-1D-myo-inositol (1-18:0, 2-18:1) [cytoplasm] | several | - | - | -
r_3969: 1-phosphatidyl-1D-myo-inositol (1-18:0, 2-18:1) [cytoplasm] SLIME rxn | 1-phosphatidyl-1D-myo-inositol (1-18:0, 2-18:1) => 0.865136 1-phosphatidyl-1D-myo-inositol backbone + 0.284483 C18:0 chain + 0.282467 C18:1 chain | cytoplasm | - | - | -
r_3568: 1-phosphatidyl-1D-myo-inositol (1-18:0, 2-18:1) transport, cytoplasm-ER membrane | 1-phosphatidyl-1D-myo-inositol (1-18:0, 2-18:1) [cytoplasm] => 1-phosphatidyl-1D-myo-inositol (1-18:0, 2-18:1) [endoplasmic reticulum membrane] | several | - | - | -